A KEGG organism pathway
Organism: Clostridium estertheticum (Prokaryotes > Bacteria > Clostridia > Clostridium)
Derived from the reference map by orthology, which does not show that the pathway is active here.

[Interactions and regulation (reference wiring, genes placed by orthology)]
* A7L45_18390 [acrA] binds A7L45_18395 [acrB].
* A7L45_09210 [dltD]/A7L45_09225 [dltD] binds A7L45_09235 [dltB].
* A7L45_02410 [dltC]/A7L45_09230 [dltC] binds D-Alanine.

[Genes]
* A7L45_00785: hypothetical protein [K01448; EC 3.5.1.28]
* A7L45_15630: N-acetylmuramoyl-L-alanine amidase [K01448; EC 3.5.1.28]
* A7L45_16240: hypothetical protein [K01448; EC 3.5.1.28]
* A7L45_20040: hypothetical protein [K01448; EC 3.5.1.28]
* A7L45_20720: N-acetylmuramoyl-L-alanine amidase CwlD [K01448; EC 3.5.1.28]
* A7L45_17110: hypothetical protein [K19236]
* A7L45_01430: hypothetical protein [K04771; EC 3.4.21.107]
* A7L45_21310: hypothetical protein [K04771; EC 3.4.21.107]
* A7L45_18390: hypothetical protein [K03585]
* A7L45_18395: transporter [K18138]
* A7L45_09240: hypothetical protein [K03367; EC 6.1.1.13]
* A7L45_09235: D-alanyl-lipoteichoic acid biosynthesis protein DltB [K03739]
* A7L45_02410: hypothetical protein [K14188; EC 6.1.1.13]
* A7L45_09230: hypothetical protein [K14188; EC 6.1.1.13]
* A7L45_09210: D-alanyl-lipoteichoic acid biosynthesis protein DltD [K03740]
* A7L45_09225: D-alanyl-lipoteichoic acid biosynthesis protein DltD [K03740]

This pathway is Cationic antimicrobial peptide (CAMP) resistance - Clostridium estertheticum.
KEGG pathway ceu01503
Class: Human Diseases > Drug resistance: antimicrobial

Cationic antimicrobial peptides (CAMPs) play an important role in host defense against microbial infection and are key components of the innate immune response. These are found among all classes of life ranging from prokaryotes to humans. In addition to the natural peptides, thousands of synthetic variants have been produced. CAMPs weaken the integrity of the bacterial inner and outer membranes and subsequently kill bacterial cells. On the other hand, bacteria have developed a number of mechanisms against CAMPs. These resistance mechanisms include decreased affinity to CAMPs by substitution of anionic cell surface constituents with cationic molecules; biosynthesis and crosslinking of cell envelope components; external trapping mechanisms that bind or neutralize the CAMPs by direct secretion of proteins, or the release of CAMPs binding molecules from the host cell surface; membrane efflux pumps; and production of peptidases.
